One subsystem of KBase model GCF_000441555.1, a genome-scale metabolic model of Candidatus Profftella armatura: 9 reactions and 5 genes.
The model file names no subsystems; reactions are grouped by the subsystem or pathway that their identifiers have in BiGG, VMH, KEGG or MetaCyc, so a group may be only a fragment of its pathway.

reaction | equation | compartment | EC | gene rule | PMID
cytochrome oxidase bo3 (ubiquinol-8: 2.5 protons) | 0.5 O2 [cytosol] + 2.5 H+ [cytosol] + Ubiquinol-8 [cytosol] → H2O [cytosol] + 2.5 H+ [extracellular space] + Ubiquinone-8 [cytosol] | several | - | cyoA or cyoC or cyoD or cyoB or sdhC | -
Mg2+-importing ATPase | H2O [cytosol] + ATP [cytosol] + Mg [extracellular space] → ADP [cytosol] + Phosphate [cytosol] + H+ [cytosol] + Mg [cytosol] | several | 3.6.3.2, 7.2.2.m | - | -
O2 transport via diffusion | O2 [extracellular space] ⇌ O2 [cytosol] | several | - | - | -
CO2 transporter via diffusion | CO2 [extracellular space] ⇌ CO2 [cytosol] | several | - | - | -
cobalt transport in/out via permease (no H+) | Co2+ [extracellular space] → Co2+ [cytosol] | several | - | - | -
chlorideion transport out via diffusion | Cl- [extracellular space] → Cl- [cytosol] | several | - | - | -
Copper transport via ABC system | H2O [cytosol] + ATP [cytosol] + Cu2+ [extracellular space] → ADP [cytosol] + Phosphate [cytosol] + Cu2+ [cytosol] + H+ [cytosol] | several | - | - | -
sulfate transport in via proton symport | Sulfate [extracellular space] + H+ [extracellular space] → Sulfate [cytosol] + H+ [cytosol] | several | 2.A.53.-.- | - | -
Ammonia transport via diffusion | NH3 [extracellular space] → NH3 [cytosol] | several | - | - | -

Genes: cyoA, cyoC, cyoD, cyoB, sdhC

Subsystem: Transport